Steroid degradation - Chloroflexus aurantiacus
KEGG pathway cau00984
Organism: Chloroflexus aurantiacus (Prokaryotes > Bacteria > Chloroflexota > Chloroflexus)
The steps and any description are KEGG's general ones. This genome's genes are matched to them by orthology.
Class: Metabolism > Xenobiotics biodegradation and metabolism

## Reactions
  Androstenedione => Androsta-1,4-diene-3,17-dione. Androstenedione + Acceptor <=> Androsta-1,4-diene-3,17-dione + Reduced acceptor (R09884, EC 1.3.99.4). Catalysed by 3-oxosteroid 1-dehydrogenase: Caur_0376.
  3-[(3aS,4S,5R,7aS)-5-Hydroxy-7a-methyl-1-oxooctahydro-1H-inden-4-yl]-3-oxopropanoyl-CoA => Acetyl-CoA + (3aS,4S,5R,7aS)-5-Hydroxy-7a-methyl-1-oxooctahydro-1H-indene-4-carboxyl-CoA. 3-[(3aS,4S,5R,7aS)-5-Hydroxy-7a-methyl-1-oxooctahydro-1H-inden-4-yl]-3-oxopropanoyl-CoA + CoA <=> (3aS,4S,5R,7aS)-5-Hydroxy-7a-methyl-1-oxooctahydro-1H-indene-4-carboxyl-CoA + Acetyl-CoA (R13479, EC 2.3.1.16). Catalysed by acetyl-CoA acyltransferase: Caur_3220.
  9-Carboxy-6-methyl-3,7-dioxononanoyl-CoA => Acetyl-CoA + 7-Carboxy-4-methyl-5-oxoheptanoyl-CoA. 9-Carboxy-6-methyl-3,7-dioxononanoyl-CoA + CoA <=> 7-Carboxy-4-methyl-5-oxoheptanoyl-CoA + Acetyl-CoA (R13483, EC 2.3.1.16). Catalysed by acetyl-CoA acyltransferase: Caur_3220.
  (25R)-3-Oxocholest-4-en-26-oyl-CoA <=> (25S)-3-Oxocholest-4-en-26-oyl-CoA (R13462, EC 5.1.99.4). Catalysed by alpha-methylacyl-CoA racemase: Caur_0585.
  3,24-Dioxocholest-4-en-26-oyl-CoA => Propanoyl-CoA + 3-Oxochol-4-en-24-oyl-CoA. 3,24-Dioxocholest-4-en-26-oyl-CoA + CoA <=> 3-Oxochol-4-en-24-oyl-CoA + Propanoyl-CoA (R13467, EC 2.3.1.16). Catalysed by acetyl-CoA acyltransferase: Caur_3220.
  3,22-Dioxochol-4-en-24-oyl-CoA => Acetyl-CoA + 3-Oxopregnene-20-carboxyl-CoA. 3,22-Dioxochol-4-en-24-oyl-CoA + CoA <=> 3-Oxopregnene-20-carboxyl-CoA + Acetyl-CoA (R13471, EC 2.3.1.16). Catalysed by acetyl-CoA acyltransferase: Caur_3220.
